Organism: Pneumocystis jirovecii RU7. Proteins placed by automatic annotation (unreviewed entries).

Other members. Genes: T551_01095 (A0A0W4ZTY8)

Pathway: FMN biosynthesis (cofactor biosynthesis) in Pneumocystis jirovecii RU7.
